A KEGG organism pathway
Organism: Dactylosporangium fulvum (Prokaryotes > Bacteria > Actinomycetota > Dactylosporangium)
Genes are placed on KEGG's reference pathway by orthology. The organism may not use every step.

## Reaction sequence 1
Step 1: beta-D-Glucose 6-phosphate => D-Glucono-1,5-lactone 6-phosphate. beta-D-Glucose 6-phosphate + NADP+ <=> D-Glucono-1,5-lactone 6-phosphate + NADPH + H+ (R02736, EC 1.1.1.363, 1.1.1.49). Catalysed by glucose-6-phosphate 1-dehydrogenase: zwf (Dfulv_09585), Dfulv_19585, zwf (Dfulv_30105). Alternatively: beta-D-Glucose 6-phosphate + NAD+ <=> D-Glucono-1,5-lactone 6-phosphate + NADH + H+ (R10907, EC 1.1.1.363). Catalysed by glucose-6-phosphate 1-dehydrogenase: zwf, Dfulv_19585.
Step 2: D-Glucono-1,5-lactone 6-phosphate => 6-Phospho-D-gluconate. D-Glucono-1,5-lactone 6-phosphate + H2O <=> 6-Phospho-D-gluconate (R02035, EC 3.1.1.31). Catalysed by 6-phosphogluconolactonase: pgl (Dfulv_09575).
Step 3: 6-Phospho-D-gluconate => D-Ribulose 5-phosphate. 6-Phospho-D-gluconate + NADP+ <=> D-Ribulose 5-phosphate + CO2 + NADPH + H+ (R01528, EC 1.1.1.44). Catalysed by 6-phosphogluconate dehydrogenase: gnd (Dfulv_00015), gndA (Dfulv_30200). Alternatively: 6-Phospho-D-gluconate + NAD+ <=> D-Ribulose 5-phosphate + CO2 + NADH + H+ (R10221, EC 1.1.1.343). Catalysed by 6-phosphogluconate dehydrogenase: gnd, gndA.
Step 4: D-Ribulose 5-phosphate <=> D-Xylulose 5-phosphate (R01529, EC 5.1.3.1). Catalysed by ribulose-phosphate 3-epimerase: rpe (Dfulv_36855).
Step 5: From the product of step 3: D-Ribulose 5-phosphate <=> D-Ribose 5-phosphate. D-Ribose 5-phosphate <=> D-Ribulose 5-phosphate (R01056, EC 5.3.1.6). Catalysed by ribose 5-phosphate isomerase B: Dfulv_12295, Dfulv_42425.
Step 6: D-Ribose 5-phosphate + D-Xylulose 5-phosphate <=> Sedoheptulose 7-phosphate + D-Glyceraldehyde 3-phosphate. Sedoheptulose 7-phosphate + D-Glyceraldehyde 3-phosphate <=> D-Ribose 5-phosphate + D-Xylulose 5-phosphate (R01641, EC 2.2.1.1). Catalysed by transketolase: tkt (Dfulv_09600).
Step 7: Sedoheptulose 7-phosphate + D-Glyceraldehyde 3-phosphate <=> D-Erythrose 4-phosphate + D-Fructose 6-phosphate (R08575, EC 2.2.1.2). Catalysed by transaldolase: tal (Dfulv_09595).
Step 8: D-Erythrose 4-phosphate + D-Xylulose 5-phosphate <=> D-Fructose 6-phosphate + D-Glyceraldehyde 3-phosphate. D-Fructose 6-phosphate + D-Glyceraldehyde 3-phosphate <=> D-Erythrose 4-phosphate + D-Xylulose 5-phosphate (R01067, EC 2.2.1.1). Catalysed by transketolase: tkt.
Step 9: D-Fructose 6-phosphate <=> alpha-D-Glucose 6-phosphate. alpha-D-Glucose 6-phosphate <=> D-Fructose 6-phosphate (R13199, EC 5.3.1.9). Catalysed by glucose-6-phosphate isomerase: Dfulv_09590, pgi (Dfulv_26515); glucose-6-phosphate isomerase, archaeal: Dfulv_22570.
Step 10: alpha-D-Glucose 6-phosphate <=> beta-D-Glucose 6-phosphate (R02739, EC 5.3.1.9). Catalysed by glucose-6-phosphate isomerase: Dfulv_09590, pgi; glucose-6-phosphate isomerase, archaeal: Dfulv_22570.

## Reaction sequence 2 (genes listed for only part of it)
Step 1: D-Ribulose 5-phosphate + Formaldehyde <=> D-arabino-Hex-3-ulose 6-phosphate. Reaction R05338. No gene is listed for this step.
Step 2: D-arabino-Hex-3-ulose 6-phosphate <=> D-Fructose 6-phosphate. Reaction R05339. No gene is listed for this step.
Step 3: D-Fructose 6-phosphate => D-Fructose 1,6-bisphosphate. ATP + D-Fructose 6-phosphate <=> ADP + D-Fructose 1,6-bisphosphate (R00756, EC 2.7.1.11). Catalysed by 6-phosphofructokinase 1: Dfulv_29750; ATP-dependent phosphofructokinase / diphosphate-dependent phosphofructokinase: Dfulv_39350.
Step 4: D-Fructose 1,6-bisphosphate <=> D-Glyceraldehyde 3-phosphate. D-Fructose 1,6-bisphosphate <=> Glycerone phosphate + D-Glyceraldehyde 3-phosphate (R01068, EC 4.1.2.13). Catalysed by fructose-bisphosphate aldolase, class I: Dfulv_41850; fructose-bisphosphate aldolase, class II: Dfulv_22600, Dfulv_45415, fbaA (Dfulv_47920).

## Further reactions
  2-Dehydro-3-deoxy-6-phospho-D-gluconate <=> D-Glyceraldehyde 3-phosphate + Pyruvate (R05605, EC 4.1.2.14). Catalysed by 2-dehydro-3-deoxyphosphogluconate aldolase / (4S)-4-hydroxy-2-oxoglutarate aldolase: Dfulv_02100, Dfulv_19835, eda (Dfulv_22530), eda (Dfulv_30900), eda (Dfulv_34975), eda (Dfulv_35865).
  D-Ribose 5-phosphate <=> 5-Phospho-alpha-D-ribose 1-diphosphate. ATP + D-Ribose 5-phosphate <=> AMP + 5-Phospho-alpha-D-ribose 1-diphosphate (R01049, EC 2.7.6.1). Catalysed by ribose-phosphate pyrophosphokinase: Dfulv_04940, Dfulv_25595.
  2-Dehydro-3-deoxy-D-gluconate => 2-Dehydro-3-deoxy-6-phospho-D-gluconate. ATP + 2-Dehydro-3-deoxy-D-gluconate <=> ADP + 2-Dehydro-3-deoxy-6-phospho-D-gluconate (R01541, EC 2.7.1.45). Catalysed by 2-dehydro-3-deoxygluconokinase: Dfulv_02095, Dfulv_19840, Dfulv_30895, Dfulv_34980, Dfulv_35870.
  D-Xylulose 5-phosphate => D-Glyceraldehyde 3-phosphate. D-Xylulose 5-phosphate + Orthophosphate <=> Acetyl phosphate + D-Glyceraldehyde 3-phosphate + H2O (R01621, EC 4.1.2.9). Catalysed by xylulose-5-phosphate/fructose-6-phosphate phosphoketolase: Dfulv_27170, Dfulv_31110.
  D-Fructose 6-phosphate <=> D-Fructose 1,6-bisphosphate. Diphosphate + D-Fructose 6-phosphate <=> Orthophosphate + D-Fructose 1,6-bisphosphate (R00764, EC 2.7.1.90). Catalysed by ATP-dependent phosphofructokinase / diphosphate-dependent phosphofructokinase: Dfulv_39350.
  D-Fructose 1,6-bisphosphate => D-Fructose 6-phosphate. D-Fructose 1,6-bisphosphate + H2O <=> D-Fructose 6-phosphate + Orthophosphate (R00762, EC 3.1.3.11). Catalysed by fructose-1,6-bisphosphatase II: glpX (Dfulv_05390).
  alpha-D-Glucose 6-phosphate <=> beta-D-Fructose 6-phosphate (R02740, EC 5.3.1.9). Catalysed by glucose-6-phosphate isomerase: Dfulv_09590, pgi; glucose-6-phosphate isomerase, archaeal: Dfulv_22570.
  D-Gluconic acid => 6-Phospho-D-gluconate. ATP + D-Gluconic acid <=> ADP + 6-Phospho-D-gluconate (R01737, EC 2.7.1.12). Catalysed by gluconokinase: Dfulv_11175.
  alpha-D-Ribose 1-phosphate <=> D-Ribose 5-phosphate (R01057, EC 5.4.2.2). Catalysed by phosphoglucomutase: pgm (Dfulv_24690).
  2-Deoxy-D-ribose 5-phosphate <=> D-Glyceraldehyde 3-phosphate. 2-Deoxy-D-ribose 5-phosphate <=> D-Glyceraldehyde 3-phosphate + Acetaldehyde (R01066, EC 4.1.2.4). Catalysed by deoxyribose-phosphate aldolase: deoC (Dfulv_05145), deoC (Dfulv_22575).

This pathway is Pentose phosphate pathway - Dactylosporangium fulvum.
KEGG pathway dfu00030
Class: Metabolism > Carbohydrate metabolism

The pentose phosphate pathway is a process of glucose turnover that produces NADPH as reducing equivalents and pentoses as essential parts of nucleotides. There are two different phases in the pathway. One is irreversible oxidative phase in which glucose-6P is converted to ribulose-5P by oxidative decarboxylation, and NADPH is generated. The other is reversible non-oxidative phase in which phosphorylated sugars are interconverted to generate xylulose-5P, ribulose-5P, and ribose-5P. Phosphoribosyl pyrophosphate (PRPP) formed from ribose-5P is an activated compound used in the biosynthesis of histidine and purine/pyrimidine nucleotides. This pathway map also shows the Entner-Doudoroff pathway where 6-P-gluconate is dehydrated and then cleaved into pyruvate and glyceraldehyde-3P.

## Modules complete in this genome
  Glucuronate degradation, glucuronate => pyruvate + glyceraldehyde-3P (M00061)
  Pentose phosphate pathway (Pentose phosphate cycle) (M00004)
  PRPP biosynthesis, ribose-5P => PRPP (M00005)
  Pentose phosphate pathway, oxidative phase, glucose-6P => ribulose-5P (M00006)
  Pentose phosphate pathway, non-oxidative phase, fructose-6P => ribose-5P (M00007)
